One subsystem of Gut microbiome atlas model msp_0997, a genome-scale metabolic model of unclassified Prevotella (metagenomic species pangenome msp_0997): 66 reactions.
The model file names no subsystems; reactions are grouped by the subsystem or pathway that their identifiers have in BiGG, VMH, KEGG or MetaCyc, so a group may be only a fragment of its pathway.

1. ATP phosphohydrolase (protein-secreting), EC 3.6.1.3, 3.6.1.5, 3.6.1.8, 3.6.1.15, 3.6.3.1, 3.6.3.2, 3.6.3.3, 3.6.3.4, 3.6.3.5, 3.6.3.6, 3.6.3.7, 3.6.3.8, 3.6.3.9, 3.6.3.10, 3.6.3.11, 3.6.3.12, 3.6.3.14, 3.6.3.15, 3.6.3.16, 3.6.3.17, 3.6.3.18, 3.6.3.19, 3.6.3.20, 3.6.3.21, 3.6.3.22, 3.6.3.23, 3.6.3.24, 3.6.3.25, 3.6.3.26, 3.6.3.27, 3.6.3.28, 3.6.3.29, 3.6.3.30, 3.6.3.31, 3.6.3.32, 3.6.3.33, 3.6.3.34, 3.6.3.35, 3.6.3.36, 3.6.3.37, 3.6.3.38, 3.6.3.39, 3.6.3.40, 3.6.3.41, 3.6.3.42, 3.6.3.43, 3.6.3.44, 3.6.3.46, 3.6.3.47, 3.6.3.48, 3.6.3.49, 3.6.3.50, 3.6.3.51, 3.6.3.52, 3.6.3.53, 3.6.4.1, 3.6.4.2, 3.6.4.3, 3.6.4.4, 3.6.4.5, 3.6.4.6, 3.6.4.7, 3.6.4.8, 3.6.4.9, 3.6.4.10, 3.6.4.11, 3.6.1.-
   H2O + ATP → ADP + Phosphate + H+  (cytosol)

2. ATP pyrophosphohydrolase, EC 3.6.1.8
   H2O + ATP → PPi + AMP  (cytosol)

3. ATP pyrophosphate-lyase (cyclizing), EC 4.6.1.1
   ATP → PPi + cAMP  (cytosol)

4. ATP:AMP phosphotransferase, EC 2.7.4.3
   ATP + AMP ⇌ 2 ADP  (cytosol)

5. ATP:carbamate phosphotransferase, EC 2.7.2.2
   ATP + CO2 + NH3 ⇌ ADP + H+ + Carbamoylphosphate  (cytosol)

6. AMP phosphoribohydrolase, EC 3.2.2.4
   H2O + AMP ⇌ ribose-5-phosphate + Adenine  (cytosol)

7. AMP:pyrophosphate phosphoribosyltransferase, EC 2.4.2.7, 2.4.2.8
   PRPP + Adenine → PPi + AMP  (cytosol)

8. Adenosine ribohydrolase, EC 3.2.2.1, 3.2.2.7, 3.2.2.8
   H2O + Adenosine ⇌ D-Ribose + Adenine  (cytosol)

9. Guanosine ribohydrolase, EC 3.2.2.1, 3.2.2.8
   H2O + Guanosine ⇌ D-Ribose + Guanine  (cytosol)

10. Inosine ribohydrolase, EC 3.2.2.1, 3.2.2.2, 3.2.2.8
   H2O + Inosine ⇌ D-Ribose + HYXN  (cytosol)

11. Xanthosine ribohydrolase, EC 3.2.2.1, 3.2.2.8
   H2O + Xanthosine ⇌ D-Ribose + XAN  (cytosol)

12. XMP:pyrophosphate phosphoribosyltransferase, EC 2.4.2.22, 2.4.2.8
   PRPP + XAN → PPi + XMP  (cytosol)

13. IMP:NAD+ oxidoreductase, EC 1.1.1.205
   H2O + NAD + IMP ⇌ NADH + H+ + XMP  (cytosol)

14. Xanthosine-5'-phosphate:ammonia ligase (AMP-forming), EC 6.3.4.1, 6.3.5.2
   ATP + NH3 + XMP ⇌ PPi + AMP + H+ + GMP  (cytosol)

15. ATP:(d)GMP phosphotransferase, EC 2.7.4.8
   ATP + GMP ⇌ ADP + GDP  (cytosol)

16. Guanosine 5'-monophosphate phosphohydrolase, EC 3.1.3.5, 3.1.3.5
   H2O + GMP → Phosphate + H+ + Guanosine  (cytosol)

17. guanosine:orthophosphate ribosyltransferase, EC 2.4.2.1, 2.4.2.15
   Phosphate + H+ + Guanosine ⇌ Guanine + Ribose 1-phosphate  (cytosol)

18. GMP:pyrophosphate phosphoribosyltransferase, EC 2.4.2.7, 2.4.2.8, 2.4.2.22
   PRPP + Guanine → PPi + GMP  (cytosol)

19. Guanine aminohydrolase, EC 3.5.4.3
   H2O + H+ + Guanine → NH3 + XAN  (cytosol)

20. Xanthosine:orthophosphate ribosyltransferase, EC 2.4.2.1
   Phosphate + H+ + Xanthosine ⇌ XAN + Ribose 1-phosphate  (cytosol)

21. Adenosine:orthophosphate ribosyltransferase, EC 2.4.2.1
   Phosphate + H+ + Adenosine ⇌ Adenine + Ribose 1-phosphate  (cytosol)

22. Deoxyadenosine:orthophosphate ribosyltransferase, EC 2.4.2.1, 2.4.2.4
   Phosphate + H+ + Deoxyadenosine ⇌ Adenine + deoxyribose-1-phosphate  (cytosol)

23. Deoxyguanosine:orthophosphate ribosyltransferase, EC 2.4.2.1, 2.4.2.4
   Phosphate + H+ + Deoxyguanosine ⇌ Guanine + deoxyribose-1-phosphate  (cytosol)

24. Deoxyinosine:orthophosphate ribosyltransferase, EC 2.4.2.1, 2.4.2.4
   Phosphate + H+ + Deoxyinosine ⇌ HYXN + deoxyribose-1-phosphate  (cytosol)

25. IMP:pyrophosphate phosphoribosyltransferase, EC 2.4.2.8
   PRPP + HYXN → PPi + IMP  (cytosol)

26. Inosine 5'-monophosphate phosphohydrolase, EC 3.1.3.5, 3.1.3.5
   H2O + IMP → Phosphate + H+ + Inosine  (cytosol)

27. inosine:orthophosphate ribosyltransferase, EC 2.4.2.1, 2.4.2.15
   Phosphate + H+ + Inosine ⇌ HYXN + Ribose 1-phosphate  (cytosol)

28. IMP 1,2-hydrolase (decyclizing), EC 3.5.4.10
   H2O + IMP ⇌ FAICAR  (cytosol)

29. IMP:L-aspartate ligase (GDP-forming), EC 6.3.4.4
   GTP + L-Aspartate + IMP ⇌ Phosphate + GDP + 2 H+ + Adenylosuccinate  (cytosol)

30. N6-(1,2-Dicarboxyethyl)AMP AMP-lyase, EC 4.3.2.2
   Adenylosuccinate ⇌ AMP + Fumarate  (cytosol)

31. 1-(5'-Phosphoribosyl)-5-amino-4-(N-succinocarboxamide)-imidazole, EC 4.3.2.2
   SAICAR ⇌ Fumarate + AICAR  (cytosol)

32. 10-Formyltetrahydrofolate:5'-phosphoribosyl-5-amino-4-, EC 2.1.2.3
   10-Formyltetrahydrofolate + AICAR → Tetrahydrofolate + FAICAR  (cytosol)

33. Xanthosine-5'-phosphate:L-glutamine amido-ligase (AMP-forming), EC 6.3.5.2
   H2O + ATP + L-Glutamine + XMP → PPi + AMP + L-Glutamate + H+ + GMP  (cytosol)

34. Xanthosine 5'-phosphate phosphohydrolase, EC 3.1.3.5, 3.1.3.5
   H2O + XMP → Phosphate + H+ + Xanthosine  (cytosol)

35. Adenosine 5'-monophosphate phosphohydrolase, EC 3.1.3.5, 3.1.3.5
   H2O + AMP → Phosphate + H+ + Adenosine  (cytosol)

36. ATP:adenosine 5'-phosphotransferase, EC 2.7.1.20, 2.7.1.74
   ATP + Adenosine → ADP + AMP  (cytosol)

37. Guanosine 5'-triphosphate pyrophosphohydrolase, EC 3.6.1.8, 3.6.1.19
   H2O + GTP → PPi + GMP  (cytosol)

38. ATP:GTP 3'-pyrophosphotransferase, EC 2.7.6.5
   ATP + GTP → AMP + Guanosine 5'-triphosphate,3'-diphosphate  (cytosol)

39. GTP:pyruvate O2-phosphotransferase, EC 2.7.1.40
   GDP + Phosphoenolpyruvate → Pyruvate + GTP  (cytosol)

40. GTP pyrophosphate-lyase (cyclizing), EC 4.6.1.1, 4.6.1.2
   GTP → PPi + cGMP  (cytosol)

41. 3'-Phosphoadenylylsulfate nucleotidohydrolase, EC 3.6.1.9, 3.6.2.2
   H2O + 3-phosphoadenylylsulfate → Adenosine 3-5-bisphosphate + Sulfate + H+  (cytosol)

42. Inosine 5'-triphosphate pyrophosphohydrolase, EC 3.6.1.8, 3.6.1.19
   H2O + ITP → PPi + IMP  (cytosol)

43. ADPribose ribophosphohydrolase, EC 3.6.1.13
   H2O + ADPribose → AMP + ribose-5-phosphate  (cytosol)

44. 5-Phosphoribosylamine:pyrophosphate phosphoribosyltransferase, EC 2.4.2.14
   H2O + L-Glutamine + PRPP → PPi + L-Glutamate + 5-Phosphoribosylamine  (cytosol)

45. 5-Phospho-D-ribosylamine:glycine ligase (ADP-forming), EC 6.3.4.13
   ATP + Glycine + 5-Phosphoribosylamine → ADP + Phosphate + H+ + GAR  (cytosol)

46. 10-Formyltetrahydrofolate:5'-phosphoribosylglycinamide, EC 2.1.2.2
   10-Formyltetrahydrofolate + GAR → H+ + Tetrahydrofolate + N-Formyl-GAR  (cytosol)

47. 5'-Phosphoribosylformylglycinamide:L-glutamine amido-ligase, EC 6.3.5.3
   H2O + ATP + L-Glutamine + N-Formyl-GAR → ADP + Phosphate + L-Glutamate + H+ + 5'-Phosphoribosylformylglycinamidine  (cytosol)

48. 2-(Formamido)-N1-(5-phosphoribosyl)acetamidine cyclo-ligase, EC 6.3.3.1
   ATP + 5'-Phosphoribosylformylglycinamidine ⇌ ADP + Phosphate + H+ + AIR  (cytosol)

49. APS:ATP adenylyltransferase, EC 2.7.7.53
   ATP + APS → Sulfate + H+ + AppppA  (cytosol)

50. ADP:ATP adenylyltransferase, EC 2.7.7.53
   Phosphate + H+ + AppppA → ATP + ADP  (cytosol)

51. XTP pyrophosphohydrolase, EC 3.6.1.19
   H2O + XTP → PPi + XMP  (cytosol)

52. 2'-Deoxyinosine-5'-triphosphate pyrophosphohydrolase, EC 3.6.1.19
   H2O + dITP → PPi + dIMP  (cytosol)

53. 2',3'-Cyclic AMP 3'-nucleotidohydrolase, EC 3.1.4.16
   H2O + 2',3'-Cyclic AMP → 3'-AMP  (cytosol)

54. 3'-Adenosine monophosphate phosphohydrolase, EC 3.1.3.6
   H2O + 3'-AMP → Phosphate + H+ + Adenosine  (cytosol)

55. 1-(5'-Phosphoribosyl)-5-amino-4-imidazolecarboxamide:pyrophosphate, EC 2.4.2.7
   PRPP + 5-Amino-4-imidazolecarboxyamide → PPi + AICAR  (cytosol)

56. 1-(5-Phosphoribosyl)-5-amino-4-carboxyimidazole:L-aspartate ligase, EC 6.3.2.6
   ATP + L-Aspartate + 5'-Phosphoribosyl-4-carboxy-5-aminoimidazole → ADP + Phosphate + 2 H+ + SAICAR  (cytosol)

57. 2',3'-Cyclic GMP 3'-nucleotidohydrolase, EC 3.1.4.16
   H2O + 2',3'-Cyclic GMP → Gp  (cytosol)

58. Guanosine 3'-phosphate phosphohydrolase, EC 3.1.3.6
   H2O + Gp → Phosphate + H+ + Guanosine  (cytosol)

59. 5-carboxyamino-1-(5-phospho-D-ribosyl)imidazole carboxymutase, EC 5.4.99.18
   5'-Phosphoribosyl-4-carboxy-5-aminoimidazole → H+ + 5-phosphoribosyl-5-carboxyaminoimidazole  (cytosol)

60. Ribonucleotide reductase: GDP, EC 1.17.4.1
   GDP + trdrd → H2O + dGDP + trdox  (cytosol)

61. dATP:pyruvate O2-phosphotransferase, EC 2.7.1.40
   Phosphoenolpyruvate + dGDP → Pyruvate + dGTP  (cytosol)

62. 2'-Deoxyguanosine 5'-triphosphate pyrophosphohydrolase, EC 3.6.1.19
   H2O + dGTP → PPi + dGMP  (cytosol)

63. 2'-Deoxyguanosine 5'-monophosphate phosphohydrolase, EC 3.1.3.5, 3.1.3.5
   H2O + dGMP → Phosphate + H+ + Deoxyguanosine  (cytosol)

64. dGTP triphosphohydrolase, EC 3.1.5.1
   H+ + Deoxyguanosine + Triphosphate → H2O + dGTP  (cytosol)

65. ATP:(d)GMP phosphotransferase, EC 2.7.4.12, 2.7.4.8
   ATP + dGMP ⇌ ADP + dGDP  (cytosol)

66. Ribonucleotide reductase: GTP, EC 1.17.4.2
   GTP + trdrd → H2O + dGTP + trdox  (cytosol)

Subsystem: Purine metabolism